One subsystem of AGORA2 Streptococcus salivarius DSM 20560, a genome-scale metabolic model of Streptococcus salivarius DSM 20560, version 2.01: 10 reactions and 11 genes.

1. ATP phosphoribosyltransferase, EC 2.4.2.17
   ATP + 5-Phospho-alpha-D-ribose 1-diphosphate → Diphosphate + 1-(5-Phosphoribosyl)-ATP  (cytosol)
   Genes: BUB10_RS02680 or (unknown gene and BUB10_RS02685)

2. phosphoribosyl-ATP pyrophosphatase, EC 3.6.1.31
   H2O + 1-(5-Phosphoribosyl)-ATP → H+ + Diphosphate + 1-(5-Phosphoribosyl)-AMP  (cytosol)
   Genes: BUB10_RS02650 and BUB10_RS02645

3. phosphoribosyl-AMP cyclohydrolase, EC 3.5.4.19
   H2O + 1-(5-Phosphoribosyl)-AMP → 1-(5-Phosphoribosyl)-5-[(5-phosphoribosylamino)methylideneamino]imidazole-4-carboxamide  (cytosol)
   Genes: BUB10_RS02650 and BUB10_RS02645

4. 1-(5-phosphoribosyl)-5-[(5-phosphoribosylamino)methylideneamino)imidazole-4-carboxamide isomerase, EC 5.3.1.16
   1-(5-Phosphoribosyl)-5-[(5-phosphoribosylamino)methylideneamino]imidazole-4-carboxamide ⇌ 5-[(5-phospho-1-deoxyribulos-1-ylamino)methylideneamino]-1-(5-phosphoribosyl)imidazole-4-carboxamide  (cytosol)
   Genes: BUB10_RS02660

5. Imidazole-glycerol-3-phosphate synthase, EC 2.4.2.-
   L-glutamine + 5-[(5-phospho-1-deoxyribulos-1-ylamino)methylideneamino]-1-(5-phosphoribosyl)imidazole-4-carboxamide → 5-Amino-1-(5-Phospho-D-ribosyl)imidazole-4-carboxamide + D-erythro-1-(Imidazol-4-yl)glycerol 3-phosphate + L-glutamate + H+  (cytosol)
   Genes: BUB10_RS02655 and BUB10_RS02665

6. imidazoleglycerol-phosphate dehydratase, EC 4.2.1.19
   D-erythro-1-(Imidazol-4-yl)glycerol 3-phosphate → H2O + 3-(Imidazol-4-yl)-2-oxopropyl phosphate  (cytosol)
   Genes: BUB10_RS02670

7. Histidinol-phosphate aminotransferase (EC 2.6.1.9)
   2-Oxoglutarate + L-Histidinol phosphate ⇌ L-glutamate + 3-(Imidazol-4-yl)-2-oxopropyl phosphate  (cytosol)
   Genes: unknown gene and BUB10_RS02690

8. L-histidinol:NAD+ oxidoreductase
   L-Histidinol + NAD+ ⇌ H+ + L-Histidinal + NADH  (cytosol)
   Genes: BUB10_RS02675

9. L-histidinal:NAD+ oxidoreductase
   H2O + L-Histidinal + NAD+ → 2 H+ + L-histidine + NADH  (cytosol)
   Genes: BUB10_RS02675

10. iad[c] amidohydrolase, EC 3.5.1.4
   H2O + Indole-3-acetamide → indole-3-acetate + Ammonium  (cytosol)
   Genes: BUB10_RS06340

Subsystem: Histidine metabolism